Pathway: Galactose metabolism - Streptococcus periodonticum
KEGG pathway spei00052
Organism: Streptococcus periodonticum (Prokaryotes > Bacteria > Bacilli > Streptococcus)
The steps and any description are KEGG's general ones. This genome's genes are matched to them by orthology.
Class: Metabolism > Carbohydrate metabolism

Galactose degradation, Leloir pathway, galactose => alpha-D-glucose-1P (module M00632, complete in this genome)
(1) D-Galactose <=> alpha-D-Galactose (R10619, EC 5.1.3.3). Catalysed by aldose 1-epimerase: EHW89_00390.
(2) alpha-D-Galactose => alpha-D-Galactose 1-phosphate. ATP + alpha-D-Galactose <=> ADP + alpha-D-Galactose 1-phosphate (R01092, EC 2.7.1.6). Catalysed by galactokinase: EHW89_04995.
(3) alpha-D-Galactose 1-phosphate + UDP-glucose <=> UDP-alpha-D-galactose + D-Glucose 1-phosphate. UDP-glucose + alpha-D-Galactose 1-phosphate <=> D-Glucose 1-phosphate + UDP-alpha-D-galactose (R00955, EC 2.7.7.12). Catalysed by UDPglucose--hexose-1-phosphate uridylyltransferase: galT (EHW89_04990).
(4) UDP-alpha-D-galactose <=> UDP-glucose. UDP-glucose <=> UDP-alpha-D-galactose (R00291, EC 5.1.3.2). Catalysed by UDP-glucose 4-epimerase: galE (EHW89_04985), galE (EHW89_09290).

Further reactions
* D-Tagatose 6-phosphate <=> D-Tagatose 1,6-bisphosphate. D-Tagatose 6-phosphate + ATP <=> D-Tagatose 1,6-bisphosphate + ADP (R03236, EC 2.7.1.11, 2.7.1.144). Catalysed by 6-phosphofructokinase 1: pfkA (EHW89_05350); tagatose 6-phosphate kinase: EHW89_06410.
* D-Tagatose 1,6-bisphosphate <=> Glycerone phosphate + D-Glyceraldehyde 3-phosphate (R01069, EC 4.1.2.40). Catalysed by tagatose 1,6-diphosphate aldolase: lacD (EHW89_00385), lacD (EHW89_06445).
* D-Tagatose 6-phosphate <=> D-Tagatose 1,6-bisphosphate. CTP + D-Tagatose 6-phosphate <=> CDP + D-Tagatose 1,6-bisphosphate (R03237, EC 2.7.1.11). Catalysed by 6-phosphofructokinase 1: pfkA.
* D-Tagatose 6-phosphate <=> D-Tagatose 1,6-bisphosphate. UTP + D-Tagatose 6-phosphate <=> UDP + D-Tagatose 1,6-bisphosphate (R03238, EC 2.7.1.11). Catalysed by 6-phosphofructokinase 1: pfkA.
* D-Tagatose 6-phosphate <=> D-Tagatose 1,6-bisphosphate. ITP + D-Tagatose 6-phosphate <=> IDP + D-Tagatose 1,6-bisphosphate (R03239, EC 2.7.1.11). Catalysed by 6-phosphofructokinase 1: pfkA.
* alpha-D-Glucose <=> alpha-D-Glucose 6-phosphate. ATP + alpha-D-Glucose <=> ADP + alpha-D-Glucose 6-phosphate (R01786, EC 2.7.1.2). Catalysed by glucokinase: EHW89_04925.
* Lactose => Lactose 6'-phosphate. Protein N(pi)-phospho-L-histidine + Lactose <=> Protein histidine + Lactose 6'-phosphate (R04393, EC 2.7.1.207). Catalysed by lactose PTS system EIIA component: EHW89_06390; lactose PTS system EIICB component: EHW89_06385.
* Lactose 6'-phosphate => D-Galactose 6-phosphate. Lactose 6'-phosphate + H2O <=> beta-D-Glucose + D-Galactose 6-phosphate (R03256, EC 3.2.1.85). Catalysed by 6-phospho-beta-galactosidase: lacG (EHW89_06395).
* D-Galactose 6-phosphate <=> D-Tagatose 6-phosphate (R03240, EC 5.3.1.26). Catalysed by galactose-6-phosphate isomerase: lacA (EHW89_06430), lacB (EHW89_06435).
* Galactan => D-Galactose. Galactan + H2O <=> D-Galactose + Galactan (R01105, EC 3.2.1.23). Catalysed by beta-galactosidase: EHW89_00355.
* Sucrose => D-Glucose + D-Fructose. Sucrose + H2O <=> D-Fructose + D-Glucose (R00801, EC 3.2.1.26). Catalysed by beta-fructofuranosidase: EHW89_07280.
* Raffinose => Melibiose. Raffinose + H2O <=> Melibiose + D-Fructose (R02410, EC 3.2.1.26). Catalysed by beta-fructofuranosidase: EHW89_07280.
* Stachyose => D-Gal alpha 1->6D-Gal alpha 1->6D-Glucose. Stachyose + H2O <=> D-Gal alpha 1->6D-Gal alpha 1->6D-Glucose + D-Fructose (R03635, EC 3.2.1.26). Catalysed by beta-fructofuranosidase: EHW89_07280.
* D-Glucose 1-phosphate <=> UDP-glucose. UTP + D-Glucose 1-phosphate <=> Diphosphate + UDP-glucose (R00289, EC 2.7.7.9). Catalysed by UTP--glucose-1-phosphate uridylyltransferase: galU (EHW89_08010).
* D-Glucose 1-phosphate <=> alpha-D-Glucose 6-phosphate (R00959, EC 5.4.2.2). Catalysed by phosphoglucomutase: EHW89_05160, EHW89_05545.
* N-Acetyl-D-galactosamine => N-Acetyl-D-galactosamine 6-phosphate. N-Acetyl-D-galactosamine + Protein N(pi)-phospho-L-histidine <=> N-Acetyl-D-galactosamine 6-phosphate + Protein histidine (R08366, EC 2.7.1.-). Catalysed by N-acetylgalactosamine PTS system EIIA component: EHW89_01205.
* D-Galactosamine 6-phosphate => D-Tagatose 6-phosphate. D-Galactosamine 6-phosphate + H2O <=> D-Tagatose 6-phosphate + Ammonia (R08365, EC 3.5.99.-). Catalysed by D-galactosamine 6-phosphate deaminase/isomerase: EHW89_00380.
* D-Galactosamine => D-Galactosamine 6-phosphate. D-Galactosamine + Protein N(pi)-phospho-L-histidine <=> D-Galactosamine 6-phosphate + Protein histidine (R08367, EC 2.7.1.-). Catalysed by N-acetylgalactosamine PTS system EIIA component: EHW89_01205.

Compounds on the reference map, across all species
UDP-glucose; D-Glucose; UDP-alpha-D-galactose; D-Fructose 6-phosphate; Sucrose; D-Fructose; D-Glucose 1-phosphate; Glycerone phosphate; Glycerol; D-Glyceraldehyde 3-phosphate; D-Galactose; myo-Inositol; D-Mannose; Lactose; alpha-D-Glucose; alpha-D-Galactose 1-phosphate; Raffinose; D-Glyceraldehyde; alpha-D-Glucose 6-phosphate; D-Sorbitol; D-Tagatose; D-Galactonate; alpha-D-Galactose; D-Tagatose 6-phosphate; D-Galactose 6-phosphate; N-Acetyl-D-galactosamine; 2-Dehydro-3-deoxy-D-galactonate; alpha-D-Galactosyl-(1->3)-1D-myo-inositol; 2-Dehydro-3-deoxy-6-phospho-D-galactonate; Stachyose; Galactitol; D-Galactosamine; D-Galactono-1,5-lactone; D-Galactono-1,4-lactone; UDP-alpha-D-galactofuranose; D-Tagatose 1,6-bisphosphate; Lactose 6'-phosphate; Melibiitol; Epimelibiose; 3-beta-D-Galactosyl-sn-glycerol; Melibiose; D-Gal alpha 1->6D-Gal alpha 1->6D-Glucose; Galactan; Galactitol 1-phosphate; N-Acetyl-D-galactosamine 6-phosphate; D-Galactosamine 6-phosphate

Modules complete in this genome
* Galactose degradation, Leloir pathway, galactose => alpha-D-glucose-1P (M00632)
* UDP-Gal biosynthesis, Gal => UDP-Gal (M00554)

Related pathways
* Glycolysis / Gluconeogenesis; Pentose phosphate pathway; Pentose and glucuronate interconversions; Fructose and mannose metabolism; Amino sugar and nucleotide sugar metabolism
